Pathway: HIF-1 signaling pathway - Phascolarctos cinereus (koala)
KEGG pathway pcw04066
Organism: Phascolarctos cinereus (koala) (Eukaryotes > Animals > Mammals > other Metatheria)
The steps and any description are KEGG's general ones. This genome's genes are matched to them by orthology.
Class: Environmental Information Processing > Signal transduction

Hypoxia-inducible factor 1 (HIF-1) is a transcription factor that functions as a master regulator of oxygen homeostasis. It consists of two subunits: an inducibly-expressed HIF-1alpha subunit and a constitutively-expressed HIF-1beta subunit. Under normoxia, HIF-1 alpha undergoes hydroxylation at specific prolyl residues which leads to an immediate ubiquitination and subsequent proteasomal degradation of the subunit. In contrast, under hypoxia, HIF-1 alpha subunit becomes stable and interacts with coactivators such as p300/CBP to modulate its transcriptional activity. Eventually, HIF-1 acts as a master regulator of numerous hypoxia-inducible genes under hypoxic conditions. The target genes of HIF-1 encode proteins that increase O2 delivery and mediate adaptive responses to O2 deprivation. Despite its name, HIF-1 is induced not only in response to reduced oxygen availability but also by other stimulants, such as nitric oxide, or various growth factors.

[Interactions and regulation (reference wiring, genes placed by orthology)]
- IL6 activates IL6R.
- IL6R indirectly activates STAT3.
- STAT3 induces expression of HIF1A.
- IFNG activates IFNGR1/IFNGR2.
- IFNGR1/IFNGR2 indirectly activates RELA/NFKB1.
- RELA/NFKB1 induces expression of HIF1A.
- INS/EGF/IGF1 activates INSR group (INSR, EGFR, IGF1R, ERBB2).
- INSR group indirectly activates MAP2K1/MAP2K2 and PIK3CD group (PIK3CD, PIK3CA, PIK3CB, PIK3R3, PIK3R1, PIK3R2).
- MAP2K1/MAP2K2 activates MAPK1/MAPK3.
- MAPK1/MAPK3 activates MKNK1/MKNK2.
- MAPK1/MAPK3 inhibits EIF4EBP1.
- MKNK1/MKNK2 activates EIF4E1B/EIF4E2/EIF4E.
- EIF4EBP1 inhibits EIF4E1B/EIF4E2/EIF4E.
- PIK3CD group activates AKT2/AKT1/AKT3.
- AKT2/AKT1/AKT3 indirectly activates MTOR.
- MTOR activates RPS6KB2/RPS6KB1.
- MTOR inhibits EIF4EBP1.
- RPS6KB2/RPS6KB1 activates RPS6.
- Lipopolysaccharide activates TLR4.
- TLR4 indirectly activates RELA/NFKB1.
- The complex of VHL + RBX1 + ELOB + ELOC inhibits HIF1A by ubiquitination.
- Nitric oxide inhibits EGLN2/EGLN1/EGLN3.
- EGLN2/EGLN1/EGLN3 activates HIF1A.
- Oxygen activates EGLN2/EGLN1/EGLN3.
- Fe2+ activates EGLN2/EGLN1/EGLN3.
- The complex of ARNT + EP300/CREBBP + HIF1A induces expression of TIMP1, LTBR, EPO, TF/110208182 [TF], TFRC, VEGFA, FLT1/110203184 [FLT1], EGF, SERPINE1, ANGPT1/ANGPT2/ANGPT4, TEK, EDN1, NOS2, NOS3, HMOX1, NPPA, SLC2A1, PDK1, HK1 group (HK1, HKDC1, HK2, HK3), PFKM/PFKL/PFKP, GAPDH/110200972 [GAPDH]/110216028 [GAPDH], ALDOC/ALDOB/ALDOA, PGK1/110216465 [PGK], PFKFB3, LDHB group (LDHB, LDHA, 110219492 [LDH], 110221021 [LDH], 110221102 [LDH]), BCL2, CDKN1A/CDKN1B and ENO3 group (ENO3, ENO1, ENO2, 110199627 [ENO1_2_3], 110215061 [ENO1_2_3]).
- Ascorbate activates EGLN2/EGLN1/EGLN3.
- 2-Oxoglutarate activates EGLN2/EGLN1/EGLN3.
- CYBB activates Superoxide.
- Superoxide activates PLCG1/PLCG2.
- PLCG1/PLCG2 activates Diacylglycerol and D-myo-Inositol 1,4,5-trisphosphate.
- Diacylglycerol activates PRKCA/PRKCB/PRKCG.
- PRKCA/PRKCB/PRKCG activates MTOR.
- PRKCA/PRKCB/PRKCG inhibits EGLN2/EGLN1/EGLN3.
- Calcium cation activates CAMK2A group (CAMK2A, CAMK2B, CAMK2D, CAMK2G).
- CAMK2A group activates EP300/CREBBP.
- PDK1 inhibits PDHA1/PDHB/110206774 [PDHA] by phosphorylation.

[Genes]
- LDHB (110213824): L-lactate dehydrogenase B chain [K00016; EC 1.1.1.27]
- 110219492: L-lactate dehydrogenase A chain-like [K00016; EC 1.1.1.27]
- 110221021: L-lactate dehydrogenase B chain-like [K00016; EC 1.1.1.27]
- LDHA (110221069): L-lactate dehydrogenase A chain isoform X1 [K00016; EC 1.1.1.27]
- 110221102: L-lactate dehydrogenase A chain-like isoform X1 [K00016; EC 1.1.1.27]
- 110200972: glyceraldehyde-3-phosphate dehydrogenase-like [K00134; EC 1.2.1.12]
- GAPDH (110213727): glyceraldehyde-3-phosphate dehydrogenase [K00134; EC 1.2.1.12]
- 110216028: LOW QUALITY PROTEIN: glyceraldehyde-3-phosphate dehydrogenase-like [K00134; EC 1.2.1.12]
- 110206774: pyruvate dehydrogenase E1 component subunit alpha [K00161; EC 1.2.4.1]
- PDHA1 (110210843): pyruvate dehydrogenase E1 component subunit alpha, somatic form, mitochondrial isoform X1 [K00161; EC 1.2.4.1]
- PDHB (110195975): pyruvate dehydrogenase E1 component subunit beta, mitochondrial isoform X1 [K00162; EC 1.2.4.1]
- HMOX1 (110205714): heme oxygenase 1 [K00510; EC 1.14.14.18]
- HK1 (110200049): hexokinase-1 isoform X1 [K00844; EC 2.7.1.1]
- HKDC1 (110200090): putative hexokinase HKDC1 isoform X1 [K00844; EC 2.7.1.1]
- HK2 (110207611): hexokinase-2 isoform X1 [K00844; EC 2.7.1.1]
- HK3 (110216727): LOW QUALITY PROTEIN: hexokinase-3 [K00844; EC 2.7.1.1]
- PFKM (110201468): ATP-dependent 6-phosphofructokinase, muscle type isoform X1 [K00850; EC 2.7.1.11]
- PFKL (110203493): ATP-dependent 6-phosphofructokinase, liver type [K00850; EC 2.7.1.11]
- PFKP (110211229): ATP-dependent 6-phosphofructokinase, platelet type isoform X1 [K00850; EC 2.7.1.11]
- PIK3CD (110199476): phosphatidylinositol 4,5-bisphosphate 3-kinase catalytic subunit delta isoform [K00922; EC 2.7.1.153]
- PIK3CA (110204454): phosphatidylinositol 4,5-bisphosphate 3-kinase catalytic subunit alpha isoform [K00922; EC 2.7.1.153]
- PIK3CB (110208219): phosphatidylinositol 4,5-bisphosphate 3-kinase catalytic subunit beta isoform isoform X1 [K00922; EC 2.7.1.153]
- PGK1 (110193012): LOW QUALITY PROTEIN: phosphoglycerate kinase 1 [K00927; EC 2.7.2.3]
- 110216465: phosphoglycerate kinase 1-like [K00927; EC 2.7.2.3]
- PFKFB3 (110193336): 6-phosphofructo-2-kinase/fructose-2, 6-bisphosphatase 3 isoform X1 [K01103; EC 2.7.1.105, 3.1.3.46]
- PLCG1 (110216705): 1-phosphatidylinositol 4,5-bisphosphate phosphodiesterase gamma-1 isoform X1 [K01116; EC 3.1.4.11]
- ALDOC (110192279): fructose-bisphosphate aldolase C [K01623; EC 4.1.2.13]
- ALDOB (110219117): fructose-bisphosphate aldolase B [K01623; EC 4.1.2.13]
- ALDOA (110221919): fructose-bisphosphate aldolase A [K01623; EC 4.1.2.13]
- ENO3 (110194467): beta-enolase isoform X1 [K01689; EC 4.2.1.11]
- ENO1 (110199616): LOW QUALITY PROTEIN: enolase-like [K01689; EC 4.2.1.11]
- 110199627: alpha-enolase-like isoform X1 [K01689; EC 4.2.1.11]
- ENO2 (110213863): gamma-enolase [K01689; EC 4.2.1.11]
- 110215061: LOW QUALITY PROTEIN: alpha-enolase-like [K01689; EC 4.2.1.11]
- BCL2 (110214751): LOW QUALITY PROTEIN: apoptosis regulator Bcl-2 [K02161]
- NFKB1 (110209686): LOW QUALITY PROTEIN: nuclear factor NF-kappa-B p105 subunit [K02580]
- PIK3R3 (110209293): phosphatidylinositol 3-kinase regulatory subunit gamma [K02649]
- PIK3R1 (110216530): phosphatidylinositol 3-kinase regulatory subunit alpha isoform X1 [K02649]
- PIK3R2 (110223395): phosphatidylinositol 3-kinase regulatory subunit beta [K02649]
- PRKCA (110218307): protein kinase C alpha type [K02677; EC 2.7.11.13]
- RPS6 (110194823): 40S ribosomal protein S6 [K02991]
- LTBR (110213833): LOW QUALITY PROTEIN: tumor necrosis factor receptor superfamily member 3 [K03159]
- EIF4E1B (110216814): eukaryotic translation initiation factor 4E type 1B [K03259]
- EIF4E2 (110221208): eukaryotic translation initiation factor 4E type 2 isoform X1 [K03259]
- EIF4E (110223042): eukaryotic translation initiation factor 4E [K03259]
- RBX1 (110205825): E3 ubiquitin-protein ligase RBX1 [K03868; EC 2.3.2.32]
- CUL2 (110211238): cullin-2 [K03870]
- VHL (110204865): von Hippel-Lindau disease tumor suppressor [K03871]
- ELOC (110197265): elongin-C [K03872]
- ELOB (110214590): elongin-B [K03873]
- SERPINE1 (110194266): plasminogen activator inhibitor 1 [K03982]
- EGF (110218605): pro-epidermal growth factor isoform X1 [K04357]
- EGFR (110204990): epidermal growth factor receptor isoform X1 [K04361; EC 2.7.10.1]
- MAP2K1 (110205943): dual specificity mitogen-activated protein kinase kinase 1 [K04368; EC 2.7.12.2]
- MAP2K2 (110197417): dual specificity mitogen-activated protein kinase kinase 2 [K04369; EC 2.7.12.2]
- MAPK1 (110215167): LOW QUALITY PROTEIN: mitogen-activated protein kinase 1 [K04371; EC 2.7.11.24]
- MAPK3 (110221918): mitogen-activated protein kinase 3 [K04371; EC 2.7.11.24]
- MKNK1 (110209304): MAP kinase interacting serine/threonine kinase [K04372; EC 2.7.11.1]
- MKNK2 (110223527): MAP kinase interacting serine/threonine kinase [K04372; EC 2.7.11.1]
- AKT2 (110202713): RAC-beta serine/threonine-protein kinase [K04456; EC 2.7.11.1]
- AKT1 (110203042): LOW QUALITY PROTEIN: RAC-alpha serine/threonine-protein kinase [K04456; EC 2.7.11.1]
- AKT3 (110205475): RAC-gamma serine/threonine-protein kinase isoform X1 [K04456; EC 2.7.11.1]
- EP300 (110205826): LOW QUALITY PROTEIN: histone acetyltransferase p300 [K04498; EC 2.3.1.48]
- CREBBP (110214481): LOW QUALITY PROTEIN: CREB-binding protein [K04498; EC 2.3.1.48]
- CAMK2A (110192850): calcium/calmodulin-dependent protein kinase type II subunit alpha isoform X1 [K04515; EC 2.7.11.17]
- CAMK2B (110206572): calcium/calmodulin-dependent protein kinase type II subunit beta isoform X1 [K04515; EC 2.7.11.17]
- CAMK2D (110218623): calcium/calmodulin-dependent protein kinase type II subunit delta isoform X1 [K04515; EC 2.7.11.17]
- CAMK2G (110221437): calcium/calmodulin-dependent protein kinase type II subunit gamma isoform X1 [K04515; EC 2.7.11.17]
- INS (110197190): insulin [K04526]
- INSR (110203364): insulin receptor isoform X1 [K04527; EC 2.7.10.1]
- IFNG (110211092): interferon gamma isoform X1 [K04687]
- RPS6KB2 (110195494): ribosomal protein S6 kinase beta-2 isoform X1 [K04688; EC 2.7.11.1]
- RPS6KB1 (110212045): ribosomal protein S6 kinase beta-1 isoform X1 [K04688; EC 2.7.11.1]
- STAT3 (110198372): signal transducer and activator of transcription 3 isoform X1 [K04692]
- RELA (110195563): transcription factor p65 isoform X1 [K04735]
- IL6R (110211977): interleukin-6 receptor subunit alpha [K05055]
- ERBB2 (110215729): LOW QUALITY PROTEIN: receptor tyrosine-protein kinase erbB-2 [K05083; EC 2.7.10.1]
- IGF1R (110192705): insulin-like growth factor 1 receptor [K05087; EC 2.7.10.1]
- 110203184: FMS-like tyrosine kinase 1 [K05096; EC 2.7.10.1]
- FLT1 (110215551): LOW QUALITY PROTEIN: vascular endothelial growth factor receptor 1 [K05096; EC 2.7.10.1]
- TEK (110196671): angiopoietin-1 receptor [K05121; EC 2.7.10.1]
- IFNGR1 (110208928): interferon gamma receptor 1 [K05132]
- IFNGR2 (110214784): interferon gamma receptor 2 [K05133]
- IL6 (110213115): interleukin-6 [K05405]
- EPO (110202831): erythropoietin [K05437]
- VEGFA (110201281): vascular endothelial growth factor A [K05448]
- IGF1 (110205653): insulin-like growth factor I isoform X1 [K05459]
- ANGPT1 (110196805): LOW QUALITY PROTEIN: angiopoietin-1 [K05465]
- ANGPT2 (110207577): angiopoietin-2 isoform X1 [K05466]
- ANGPT4 (110211398): LOW QUALITY PROTEIN: angiopoietin-4 [K05467]
- PLCG2 (110212621): 1-phosphatidylinositol 4,5-bisphosphate phosphodiesterase gamma-2 [K05859; EC 3.1.4.11]
- TFRC (110208163): transferrin receptor protein 1 [K06503]
- CDKN1B (110218707): cyclin-dependent kinase inhibitor 1B isoform X1 [K06624]
- CDKN1A (110217257): cyclin-dependent kinase inhibitor 1 isoform X1 [K06625]
- MTOR (110199207): LOW QUALITY PROTEIN: serine/threonine-protein kinase mTOR [K07203; EC 2.7.11.1]
- EIF4EBP1 (110207589): eukaryotic translation initiation factor 4E-binding protein 1 [K07205]
- SLC2A1 (110206215): solute carrier family 2, facilitated glucose transporter member 1 [K07299]
- HIF1A (110208444): hypoxia-inducible factor 1-alpha [K08268]
- EPAS1 (110218486): endothelial PAS domain-containing protein 1 [K09095]
- ARNT (110220577): LOW QUALITY PROTEIN: aryl hydrocarbon receptor nuclear translocator [K09097]
- EGLN2 (110202901): hypoxia-inducible factor prolyl hydroxylase [K09592; EC 1.14.11.29]
- EGLN1 (110217829): hypoxia-inducible factor prolyl hydroxylase [K09592; EC 1.14.11.29]
- EGLN3 (110223697): hypoxia-inducible factor prolyl hydroxylase [K09592; EC 1.14.11.29]
- TLR4 (110211357): toll-like receptor 4 [K10160]
- PDK1 (110211577): pyruvate dehydrogenase kinase isoform 1 [K12077; EC 2.7.11.2]
- NPPA (110197963): natriuretic peptides A isoform X1 [K12334]
- NOS2 (110192171): nitric oxide synthase, inducible [K13241; EC 1.14.13.39]
- NOS3 (110201937): nitric oxide synthase, endothelial isoform X1 [K13242; EC 1.14.13.39]
- TF (110208039): inhibitor of carbonic anhydrase-like [K14736]
- 110208182: lactotransferrin-like [K14736]
- EDN1 (110224099): endothelin-1 [K16366]
- TIMP1 (110201018): metalloproteinase inhibitor 1 [K16451]
- PRKCB (110214622): protein kinase C beta type isoform X1 [K19662; EC 2.7.11.13]
- PRKCG (110220182): LOW QUALITY PROTEIN: protein kinase C gamma type [K19663; EC 2.7.11.13]
- CYBB (110203146): NADPH oxidase 2 [K21421; EC 1.-.-.-]
